5-phospho-alpha-D-ribose 1-diphosphate biosynthesis in Cohaesibacter marisflavi

Class: Metabolic intermediate biosynthesis. Proteins placed by automatic annotation (unreviewed entries).

Sub-pathway: 5-phospho-alpha-D-ribose 1-diphosphate from D-ribose 5-phosphate (route I)
Step 1 of 1: ribose-phosphate diphosphokinase (EC 2.7.6.1). Genes: prs (SAMN04488056_106209, A0A1I5HFE2)
  D-ribose 5-phosphate + ATP = 5-phospho-alpha-D-ribose 1-diphosphate + AMP + H(+) [RHEA:15609]

Sub-pathway: 5-phospho-alpha-D-ribose 1-diphosphate from D-ribose 5-phosphate (route II)
Step 3 of 3: ribose 1,5-bisphosphate phosphokinase (EC 2.7.4.23). Genes: phnN (SAMN04488056_101404, A0A1I5AAK4)
  alpha-D-ribose 1,5-bisphosphate + ATP = 5-phospho-alpha-D-ribose 1-diphosphate + ADP [RHEA:20109]

Not placed at a step:
Member: phosphopentomutase (EC 5.4.2.7). Genes: deoB (SAMN04488056_102405, A0A1I5CYU6), deoB (SAMN04488056_102608, A0A1I5DIR7)
  alpha-D-ribose 1-phosphate = D-ribose 5-phosphate [RHEA:18793]
  2-deoxy-alpha-D-ribose 1-phosphate = 2-deoxy-D-ribose 5-phosphate [RHEA:27658]
